Organism: Glycine max
Source: MapMan bin assignment (MapMan store resource 533)

Polar system (31):
glyma.08g252600, glyma.13g038400, glyma.15g168100, LOC100775924, LOC100776325, LOC100777988, LOC100779697, LOC100781239, LOC100784879, LOC100787216, LOC100788935, LOC100789817, LOC100795531, LOC100795536, LOC100801456, LOC100802041, LOC100815648, LOC100820506, PIN1A, PIN1B, PIN1C, PIN2A, PIN2B, PIN3A, PIN3B,
PIN3C, PIN3D, PIN5A, PIN6A, PIN6B, PIN9C

Efflux transporter (22):
LOC100809659, LOC100785182, LOC100787850, LOC100816995, LOC100786253, LOC100807081, LOC100808177, LOC100819622, LOC100791609, glyma.10g189100, LOC100817605, LOC100792072, glyma.06g297700, LOC100810166, LOC100807965, LOC100785791, LOC100804439, glyma.20g040000, LOC100797947, glyma.16g115000, LOC100795484, glyma.20g201700

Efflux transporter (2):
- LOC100780618 (ABC transporter B family member 19)
- LOC100797124 (ABC transporter B family member 19)

MapMan bin: Phytohormone action > auxin > transport
Identifier: 11.2.4
Parent bin: Phytohormone action > auxin
Child terms with annotated genes: Phytohormone action > auxin > transport > polar auxin transport system (31); Phytohormone action > auxin > transport > auxin efflux transporter (PILS) (22); Phytohormone action > auxin > transport > auxin efflux transporter (ABCB19) (2)
